Organism: Lonicera japonica
Source: MapMan bin assignment (PLAZA 5.0)

Genes assigned to this bin (1):
- Lj4C681T5

MapMan bin: Redox homeostasis > glutathione-based redox regulation > glutathione S-transferase activities > class TCHQD glutathione S-transferase
Identifier: 10.3.3.6
Parent bin: Redox homeostasis > glutathione-based redox regulation > glutathione S-transferase activities
